TRNA-queuosine biosynthesis in Sulfurimonas hongkongensis

Class: tRNA modification. Proteins placed by automatic annotation (unreviewed entries).

Member: preQ1 synthase (EC 1.7.1.13). Genes: queF (M947_02560, T0JQ41)
  7-aminomethyl-7-carbaguanine + 2 NADP(+) = 7-cyano-7-carbaguanine + 2 NADPH + 3 H(+) [RHEA:13409]
Member: tRNA-guanosine(34) preQ1 transglycosylase (EC 2.4.2.29). Genes: tgt (M947_08845, T0J2V4)
  7-aminomethyl-7-carbaguanine + guanosine(34) in tRNA = 7-aminomethyl-7-carbaguanosine(34) in tRNA + guanine [RHEA:24104]
Member: S-adenosylmethionine:tRNA ribosyltransferase-isomerase (EC 2.4.99.17). Genes: queA (M947_03460, T0JSY2)
  7-aminomethyl-7-carbaguanosine(34) in tRNA + S-adenosyl-L-methionine = epoxyqueuosine(34) in tRNA + adenine + L-methionine + 2 H(+) [RHEA:32155]
Member: epoxyqueuosine reductase (EC 1.17.99.6). Genes: M947_11535 (T0JBW0)
  epoxyqueuosine(34) in tRNA + AH2 = queuosine(34) in tRNA + A + H2O [RHEA:32159]
